Organism: Zostera marina
Source: MapMan bin assignment (PLAZA 5.0)

Genes assigned to this bin (6):
Zosma05g17800, Zosma02g18690, Zosma01g36740, Zosma01g39700, Zosma06g27240, Zosma02g21630

MapMan bin: Lipid metabolism > fatty acid biosynthesis > fatty acid desaturation > delta-12/delta-15 fatty acid desaturase (FAD2/3/6-8)
Identifier: 5.1.7.3
Parent bin: Lipid metabolism > fatty acid biosynthesis > fatty acid desaturation
